Pentose and glucuronate interconversions - Oceanicola sp. D3
KEGG pathway ocd00040
Organism: Oceanicola sp. D3 (Prokaryotes > Bacteria > Alphaproteobacteria > Oceanicola)
Genes are placed on KEGG's reference pathway by orthology. The organism may not use every step.
Class: Metabolism > Carbohydrate metabolism

## Reactions
  UDP-glucose <=> UDP-glucuronate. UDP-glucose + H2O + 2 NAD+ <=> UDP-glucuronate + 2 NADH + 2 H+ (R00286, EC 1.1.1.22). Catalysed by UDPglucose 6-dehydrogenase: FHY55_01895.
  Xylitol <=> D-Xylulose. Xylitol + NAD+ <=> D-Xylulose + NADH + H+ (R01896, EC 1.1.1.9). Catalysed by D-xylulose reductase: FHY55_12550.
  D-Xylulose <=> D-Xylulose 5-phosphate. ATP + D-Xylulose <=> ADP + D-Xylulose 5-phosphate (R01639, EC 2.7.1.17). Catalysed by xylulokinase: xylB (FHY55_12565), xylB (FHY55_14500).
  D-Glucose 1-phosphate => UDP-glucose. UTP + D-Glucose 1-phosphate <=> Diphosphate + UDP-glucose (R00289, EC 2.7.7.9). Catalysed by UTP--glucose-1-phosphate uridylyltransferase: FHY55_12735, galU (FHY55_01175).
  D-Fructuronate <=> D-Mannonate. D-Mannonate + NAD+ <=> D-Fructuronate + NADH + H+ (R02454, EC 1.1.1.57). Catalysed by fructuronate reductase: FHY55_16890.
  D-Mannonate <=> 2-Dehydro-3-deoxy-D-gluconate. D-Mannonate <=> 2-Dehydro-3-deoxy-D-gluconate + H2O (R05606, EC 4.2.1.8). Catalysed by mannonate dehydratase: FHY55_16885, uxuA (FHY55_16895).
  D-Xylonate <=> 2-Dehydro-3-deoxy-D-xylonate. D-Xylonate <=> 2-Dehydro-3-deoxy-D-xylonate + H2O (R02429, EC 4.2.1.82). Catalysed by xylonate dehydratase: FHY55_05170.
  2,5-Dioxopentanoate => 2-Oxoglutarate. 2,5-Dioxopentanoate + NADP+ + H2O <=> 2-Oxoglutarate + NADPH + H+ (R00264, EC 1.2.1.26). Catalysed by 2,5-dioxopentanoate dehydrogenase: FHY55_19115.
  D-Xylose <=> D-Xylulose (R01432, EC 5.3.1.5). Catalysed by xylose isomerase: xylA (FHY55_14505).
  2-Dehydro-3-deoxy-D-gluconate <=> (4S)-4,6-Dihydroxy-2,5-dioxohexanoate. 2-Dehydro-3-deoxy-D-gluconate + NAD+ <=> (4S)-4,6-Dihydroxy-2,5-dioxohexanoate + NADH + H+ (R01542, EC 1.1.1.127). Catalysed by 2-dehydro-3-deoxy-D-gluconate 5-dehydrogenase: kduD (FHY55_04595).
  D-Ribulose 5-phosphate <=> D-Xylulose 5-phosphate (R01529, EC 5.1.3.1). Catalysed by ribulose-phosphate 3-epimerase: FHY55_16610.
  Ribitol <=> D-Ribulose. Ribitol + NAD+ <=> D-Ribulose + NADH + H+ (R01895, EC 1.1.1.56). Catalysed by ribitol 2-dehydrogenase: FHY55_12515.

## Compounds on the reference map, across all species
Pyruvate; 2-Oxoglutarate; UDP-glucose; D-Glucose 1-phosphate; Glycerone phosphate; Glycerol; UDP-glucuronate; D-Xylose; D-Glucuronate; D-Ribulose 5-phosphate; 2-Dehydro-3-deoxy-D-gluconate; D-Arabinose; D-Xylulose 5-phosphate; L-Arabinose; Glycolaldehyde; D-Ribulose; D-Xylulose; L-Xylulose; D-Galacturonate; Xylitol; 2,5-Dioxopentanoate; Pectate; Ribitol; D-Lyxose; D-Xylonate; L-Ribulose; D-Mannonate; L-Arabitol; D-Tagaturonate; 3-Dehydro-L-gulonate; Pectin; CDP-ribitol; L-Gulonate; D-Altronate; D-Fructuronate; D-Ribitol 5-phosphate; L-Ribulose 5-phosphate; L-Lyxose; D-Arabitol; D-Xylonolactone; Digalacturonate; L-Glyceraldehyde; D-Xylono-1,4-lactone; beta-D-Glucuronoside; L-Xylulose 5-phosphate; 2-Dehydro-3-deoxy-D-xylonate; 5-Dehydro-4-deoxy-D-glucuronate; (4S)-4,6-Dihydroxy-2,5-dioxohexanoate; (4R,5S)-4,5,6-Trihydroxy-2,3-dioxohexanoate; D-Glucuronate 1-phosphate; L-Xylonate; L-Lyxonate; 4-(4-Deoxy-alpha-D-gluc-4-enuronosyl)-D-galacturonate; L-Xylulose 1-phosphate; 3-Dehydro-L-gulonate 6-phosphate; L-Galactonate; 2-Dehydro-3-deoxy-L-galactonate; D-Ribulose 1-phosphate; 4-Deoxy-L-threo-hex-4-enopyranuronate

## Related pathways
  Glycolysis / Gluconeogenesis; Citrate cycle (TCA cycle); Pentose phosphate pathway; Galactose metabolism; Ascorbate and aldarate metabolism; Starch and sucrose metabolism; Amino sugar and nucleotide sugar metabolism; Glycerolipid metabolism; Inositol phosphate metabolism; Riboflavin metabolism
